Pathway: Arginine and proline metabolism - Hermetia illucens (black soldier fly)
KEGG pathway his00330
Organism: Hermetia illucens (black soldier fly) (Eukaryotes > Animals > Insects > Diptera)
The steps and any description are KEGG's general ones. This genome's genes are matched to them by orthology.
Class: Metabolism > Amino acid metabolism

Proline metabolism (module M00972, complete in this genome):
1) L-Ornithine <=> L-Glutamate 5-semialdehyde. L-Ornithine + 2-Oxoglutarate <=> L-Glutamate 5-semialdehyde + L-Glutamate (R00667, EC 2.6.1.13). Catalysed by ornithine--oxo-acid transaminase: Oat (119657757).
2) L-Glutamate 5-semialdehyde <=> (S)-1-Pyrroline-5-carboxylate. L-Glutamate 5-semialdehyde <=> (S)-1-Pyrroline-5-carboxylate + H2O (R03314). Non-enzymatic.
3) (S)-1-Pyrroline-5-carboxylate <=> L-Proline. L-Proline + NAD+ <=> (S)-1-Pyrroline-5-carboxylate + NADH + H+ (R01248, EC 1.5.1.2). Catalysed by pyrroline-5-carboxylate reductase: P5cr-2 (119646800), 119651221, 119653041. Alternatively: L-Proline + NADP+ <=> (S)-1-Pyrroline-5-carboxylate + NADPH + H+ (R01251, EC 1.5.1.2). Catalysed by pyrroline-5-carboxylate reductase: P5cr-2, 119651221, 119653041.
4) L-Proline => (S)-1-Pyrroline-5-carboxylate. L-Proline + Quinone <=> (S)-1-Pyrroline-5-carboxylate + Hydroquinone (R01253, EC 1.5.5.2). Catalysed by proline dehydrogenase: slgA (119654166).

Proline biosynthesis, glutamate => proline (module M00015, complete in this genome):
1) L-Glutamate => L-Glutamyl 5-phosphate. ATP + L-Glutamate <=> ADP + L-Glutamyl 5-phosphate (R00239, EC 2.7.2.11). Catalysed by delta-1-pyrroline-5-carboxylate synthetase: P5CS (119647900).
2) L-Glutamyl 5-phosphate => L-Glutamate 5-semialdehyde. L-Glutamate 5-semialdehyde + Orthophosphate + NADP+ <=> L-Glutamyl 5-phosphate + NADPH + H+ (R03313, EC 1.2.1.41). Catalysed by delta-1-pyrroline-5-carboxylate synthetase: P5CS.
3) L-Glutamate 5-semialdehyde <=> (S)-1-Pyrroline-5-carboxylate. L-Glutamate 5-semialdehyde <=> (S)-1-Pyrroline-5-carboxylate + H2O (R03314). Non-enzymatic.
4) (S)-1-Pyrroline-5-carboxylate <=> L-Proline. Reaction R01251 (P5cr-2, 119651221, 119653041), as in step 3 of module M00972.

Polyamine biosynthesis, arginine => ornithine => putrescine (module M00134, complete in this genome):
1) L-Arginine => L-Ornithine. L-Arginine + H2O <=> L-Ornithine + Urea (R00551, EC 3.5.3.1). Catalysed by arginase: arg (119655562).
2) L-Ornithine => Putrescine. L-Ornithine <=> Putrescine + CO2 (R00670, EC 4.1.1.17). Catalysed by ornithine decarboxylase: 119654765, 119655085.

Polyamine biosynthesis, arginine => agmatine => putrescine => spermidine (module M00133, partly present):
1) L-Arginine => Agmatine. Reaction R00566. No gene is listed for this step.
2) Agmatine => Putrescine. Reaction R01157. No gene is listed for this step.
3) New starting compound: S-Adenosyl-L-methionine => S-Adenosylmethioninamine. S-Adenosyl-L-methionine + H+ <=> S-Adenosylmethioninamine + CO2 (R00178, EC 4.1.1.50). Catalysed by S-adenosylmethionine decarboxylase: SamDC (119646411).
4) S-Adenosylmethioninamine + Putrescine => Spermidine. S-Adenosylmethioninamine + Putrescine <=> 5'-Methylthioadenosine + Spermidine (R01920, EC 2.5.1.16). Catalysed by spermidine synthase: 119660559, 119660560.

Further reactions:
* N4-Acetylaminobutanal => 4-Acetamidobutanoate. N4-Acetylaminobutanal + NAD+ + H2O <=> 4-Acetamidobutanoate + NADH + H+ (R05050, EC 1.2.1.3). Catalysed by aldehyde dehydrogenase (NAD+): Aldh (119653748), 119658905, 119658906, 119659499, 119659862, 119660003, 119660009; aldehyde dehydrogenase family 7 member A1: 119657503.
* L-Glutamate 5-semialdehyde => L-Glutamate. L-Glutamate 5-semialdehyde + NADP+ + H2O <=> L-Glutamate + NADPH + H+ (R13148, EC 1.2.1.88). Catalysed by 1-pyrroline-5-carboxylate dehydrogenase: 119647789, P5CDh1 (119661044).
* L-Arginine => L-Arginine phosphate. ATP + L-Arginine <=> ADP + L-Arginine phosphate (R00554, EC 2.7.3.3). Catalysed by arginine kinase: 119647699, 119659652.
* L-Arginine => N(omega)-Hydroxyarginine. L-Arginine + Oxygen + NADPH + H+ <=> N(omega)-Hydroxyarginine + NADP+ + H2O (R00558, EC 1.14.13.39). Catalysed by nitric-oxide synthase, brain: Nos (119651134).
* N(omega)-Hydroxyarginine => Nitric oxide. NADPH + 2 N(omega)-Hydroxyarginine + 2 Oxygen + H+ <=> NADP+ + 2 Nitric oxide + 2 L-Citrulline + 2 H2O (R00111, EC 1.14.13.39). Catalysed by nitric-oxide synthase, brain: Nos.
* 4-Aminobutanoate => Homocarnosine. Homocarnosine + H2O <=> 4-Aminobutanoate + L-Histidine (R01992, EC 3.4.13.18). Catalysed by cytosolic nonspecific dipeptidase: 119649821, Cndp2 (119660005).
* 4-Aminobutyraldehyde => 4-Aminobutanoate. 4-Aminobutyraldehyde + NADP+ + H2O <=> 4-Aminobutanoate + NADPH + H+ (R01986, EC 1.2.1.3). Catalysed by aldehyde dehydrogenase (NAD+): Aldh, 119658905, 119658906, 119659499, 119659862, 119660003, 119660009; aldehyde dehydrogenase family 7 member A1: 119657503.
* 4-Aminobutyraldehyde => 4-Aminobutanoate. 4-Aminobutyraldehyde + NAD+ + H2O <=> 4-Aminobutanoate + NADH + H+ (R02549, EC 1.2.1.3). Catalysed by aldehyde dehydrogenase (NAD+): Aldh, 119658905, 119658906, 119659499, 119659862, 119660003, 119660009; aldehyde dehydrogenase family 7 member A1: 119657503.
* S-Adenosylmethioninamine + Spermidine => Spermine. S-Adenosylmethioninamine + Spermidine <=> 5'-Methylthioadenosine + Spermine (R02869, EC 2.5.1.22). Catalysed by spermine synthase: Sms (119648940).
* L-Glutamate 5-semialdehyde => L-Glutamate. L-Glutamate 5-semialdehyde + NAD+ + H2O <=> L-Glutamate + NADH + H+ (R00245, EC 1.2.1.88). Catalysed by 1-pyrroline-5-carboxylate dehydrogenase: 119647789, P5CDh1.
* (S)-1-Pyrroline-5-carboxylate => L-Glutamate. (S)-1-Pyrroline-5-carboxylate + NAD+ + 2 H2O <=> L-Glutamate + NADH + H+ (R00707, EC 1.2.1.88). Catalysed by 1-pyrroline-5-carboxylate dehydrogenase: 119647789, P5CDh1.
* L-Proline => Hydroxyproline. L-Proline + 2-Oxoglutarate + Oxygen <=> Hydroxyproline + Succinate + CO2 (R01252, EC 1.14.11.2). Catalysed by prolyl 4-hydroxylase: 119657207.
* L-1-Pyrroline-3-hydroxy-5-carboxylate => Hydroxyproline. Hydroxyproline + NAD+ <=> L-1-Pyrroline-3-hydroxy-5-carboxylate + NADH + H+ (R03291, EC 1.5.1.2). Catalysed by pyrroline-5-carboxylate reductase: P5cr-2, 119651221, 119653041.
* L-1-Pyrroline-3-hydroxy-5-carboxylate => Hydroxyproline. Hydroxyproline + NADP+ <=> L-1-Pyrroline-3-hydroxy-5-carboxylate + NADPH + H+ (R03293, EC 1.5.1.2). Catalysed by pyrroline-5-carboxylate reductase: P5cr-2, 119651221, 119653041.
* L-4-Hydroxyglutamate semialdehyde => L-erythro-4-Hydroxyglutamate. L-erythro-4-Hydroxyglutamate + NADH + H+ <=> L-4-Hydroxyglutamate semialdehyde + NAD+ + H2O (R05051, EC 1.2.1.88). Catalysed by 1-pyrroline-5-carboxylate dehydrogenase: 119647789, P5CDh1.
* L-erythro-4-Hydroxyglutamate => (4R)-4-Hydroxy-2-oxoglutarate. L-erythro-4-Hydroxyglutamate + 2-Oxoglutarate <=> (4R)-4-Hydroxy-2-oxoglutarate + L-Glutamate (R05052, EC 2.6.1.1). Catalysed by aspartate aminotransferase, cytoplasmic: Got1 (119650287); aspartate aminotransferase, mitochondrial: Got2 (119653618).
* L-1-Pyrroline-3-hydroxy-5-carboxylate => L-erythro-4-Hydroxyglutamate. L-1-Pyrroline-3-hydroxy-5-carboxylate + NAD+ + 2 H2O <=> L-erythro-4-Hydroxyglutamate + NADH + H+ (R04444, EC 1.2.1.88). Catalysed by 1-pyrroline-5-carboxylate dehydrogenase: 119647789, P5CDh1.
* L-1-Pyrroline-3-hydroxy-5-carboxylate => L-erythro-4-Hydroxyglutamate. L-1-Pyrroline-3-hydroxy-5-carboxylate + NADP+ + 2 H2O <=> L-erythro-4-Hydroxyglutamate + NADPH + H+ (R04445, EC 1.2.1.88). Catalysed by 1-pyrroline-5-carboxylate dehydrogenase: 119647789, P5CDh1.
* D-Proline => 1-Pyrroline-2-carboxylate. D-Proline + Oxygen <=> 1-Pyrroline-2-carboxylate + Hydrogen peroxide (R02894, EC 1.4.3.3). Catalysed by D-amino-acid oxidase: Daao2 (119654217).
* Peptide => L-Proline. Peptide + H2O <=> L-Proline + Peptide (R00135, EC 3.4.11.5). Catalysed by cytosol aminopeptidase: 119648349, 119651339, 119651606, 119654474.

Modules complete in this genome:
* Polyamine biosynthesis, arginine => ornithine => putrescine (M00134)
* Proline biosynthesis, glutamate => proline (M00015)
* Proline degradation, proline => glutamate (M00970)
* Proline metabolism (M00972)
